Caprolactam degradation - Shinella sp. HZN7
KEGG pathway shz00930
Organism: Shinella sp. HZN7 (Prokaryotes > Bacteria > Alphaproteobacteria > Shinella)
Projected from a reference pathway through KEGG orthologs, so not all of it need apply to this organism.
Class: Metabolism > Xenobiotics biodegradation and metabolism

Reactions
- epsilon-Caprolactone => 6-Hydroxyhexanoic acid. epsilon-Caprolactone + H2O <=> 6-Hydroxyhexanoic acid (R03751, EC 3.1.1.17). Catalysed by gluconolactonase: shn_26155, shn_32750.
- Adipyl-CoA => 5-Carboxy-2-pentenoyl-CoA. Adipyl-CoA + FAD <=> 5-Carboxy-2-pentenoyl-CoA + FADH2 (R06943, EC 1.3.99.-). Catalysed by acyl-CoA dehydrogenase: shn_32495.
- 5-Carboxy-2-pentenoyl-CoA => (3S)-3-Hydroxyadipyl-CoA. 5-Carboxy-2-pentenoyl-CoA + H2O <=> (3S)-3-Hydroxyadipyl-CoA (R06942, EC 4.2.1.17). Catalysed by enoyl-CoA hydratase: shn_22395; 3-hydroxyacyl-CoA dehydrogenase / enoyl-CoA hydratase / 3-hydroxybutyryl-CoA epimerase: shn_00690.
- (3S)-3-Hydroxyadipyl-CoA => 3-Oxoadipyl-CoA. (3S)-3-Hydroxyadipyl-CoA + NAD+ <=> 3-Oxoadipyl-CoA + NADH + H+ (R06941, EC 1.1.1.35). Catalysed by 3-hydroxyacyl-CoA dehydrogenase / enoyl-CoA hydratase / 3-hydroxybutyryl-CoA epimerase: shn_00690.

Compounds on the reference map, across all species
Cyclohexanone; Cyclohexylamine; Cyclohexanol; 2-Hydroxycyclohexan-1-one; N-(6-Aminohexanoyl)-6-aminohexanoate; epsilon-Caprolactone; 3-Oxoadipyl-CoA; 6-Aminohexanoate; Cyclohexylsulfamate; 6-Hydroxyhexan-6-olide; trans-1,2-Cyclohexanediol; 1,8-Diazacyclotetradecane-2,9-dione; Adipate semialdehyde; 6-Hydroxyhexanoic acid; Adipate; Cyclohexane-1,2-dione; epsilon-Caprolactam; Cyclohexane; N-Cyclohexylformamide; Cyclohexyl isocyanide; cis-1,2-Cyclohexanediol; Adipyl-CoA; 5-Carboxy-2-pentenoyl-CoA; (3S)-3-Hydroxyadipyl-CoA; [N-(6-Aminohexanoyl)]n; 6-Aminohexanoate cyclic oligomer

Related pathways
- Benzoate degradation
